Pathway: Degradation of flavonoids - Ferruginibacter lapsinanis
KEGG pathway flp00946
Organism: Ferruginibacter lapsinanis (Prokaryotes > Bacteria > Bacteroidota > Ferruginibacter)
Projected from a reference pathway through KEGG orthologs, so not all of it need apply to this organism.
Only part of this genome's gene assignments is listed here.
Class: Metabolism > Biosynthesis of other secondary metabolites

Flavonoids are polyphenolic compounds with the C6-C3-C6 skeleton structure. Natural flavonoids, including their O-glycoside and C-glycoside forms, are synthesized as plant secondary metabolites and thus ubiquitously found in foods of plant origin. Because of the potential health benefits of dietary flavonoids, there has been much interest in characterizing the involvement of gut microbiome and identifying key metabolites and their interactions. For example, equol metabolized from soy products is known to have estrogenic activity.

## Reactions
* Daidzin => Daidzein. Daidzin + H2O <=> Daidzein + beta-D-Glucose (R13051, EC 3.2.1.21). Catalysed by beta-glucosidase: bglX (LK994_09290); beta-glucosidase: LK994_11670.
* Genistin => Genistein. Genistin + H2O <=> Genistein + beta-D-Glucose (R13052, EC 3.2.1.21). Catalysed by beta-glucosidase: bglX; beta-glucosidase: LK994_11670.
* Isoquercitrin => Quercetin. Isoquercitrin + H2O <=> Quercetin + beta-D-Glucose (R13065, EC 3.2.1.21). Catalysed by beta-glucosidase: bglX; beta-glucosidase: LK994_11670.
* Naringenin 7-O-beta-D-glucoside => Naringenin. Naringenin 7-O-beta-D-glucoside + H2O <=> Naringenin + beta-D-Glucose (R13081, EC 3.2.1.21). Catalysed by beta-glucosidase: bglX; beta-glucosidase: LK994_11670.
